# Lipid metabolism > glycerolipid metabolism > phosphatidylcholine biosynthesis

Organism: Marchantia polymorpha
Source: MapMan bin assignment (MapMan store resource 538)

Lipid metabolism > glycerolipid metabolism > phosphatidylcholine biosynthesis > phospho-base N-methyltransferase (1):
- mapoly0024s0110

Lipid metabolism > glycerolipid metabolism > phosphatidylcholine biosynthesis > phosphotidyl-base N-methyltransferase (1):
mapoly0011s0147

Lipid metabolism > glycerolipid metabolism > phosphatidylcholine biosynthesis > CTP:phosphorylcholine cytidylyltransferase (1):
- mapoly0050s0111

Lipid metabolism > glycerolipid metabolism > phosphatidylcholine biosynthesis > aminoalcohol phosphotransferase (1):
- mapoly0173s0008

Lipid metabolism > glycerolipid metabolism > phosphatidylcholine biosynthesis > choline homeostasis (1):
- mapoly0005s0142

Lipid metabolism > glycerolipid metabolism > phosphatidylcholine biosynthesis > acyl-CoA:lysophosphatidylcholine acyltransferase (1):
mapoly0004s0125

Lipid metabolism > glycerolipid metabolism > phosphatidylcholine biosynthesis > phosphatidylcholine:diacylglycerol cholinephosphotransferase (PDCT) (1):
- mapoly0019s0013

Identifier: 5.2.5
Parent bin: Lipid metabolism > glycerolipid metabolism
Child terms with annotated genes: Lipid metabolism > glycerolipid metabolism > phosphatidylcholine biosynthesis > phospho-base N-methyltransferase (1); Lipid metabolism > glycerolipid metabolism > phosphatidylcholine biosynthesis > phosphotidyl-base N-methyltransferase (1); Lipid metabolism > glycerolipid metabolism > phosphatidylcholine biosynthesis > CTP:phosphorylcholine cytidylyltransferase (1); Lipid metabolism > glycerolipid metabolism > phosphatidylcholine biosynthesis > aminoalcohol phosphotransferase (1); Lipid metabolism > glycerolipid metabolism > phosphatidylcholine biosynthesis > choline homeostasis (1); Lipid metabolism > glycerolipid metabolism > phosphatidylcholine biosynthesis > acyl-CoA:lysophosphatidylcholine acyltransferase (1); Lipid metabolism > glycerolipid metabolism > phosphatidylcholine biosynthesis > phosphatidylcholine:diacylglycerol cholinephosphotransferase (PDCT) (1)
